One subsystem of EMBL GEMs Rheinheimera nanhaiensis E407 8, a genome-scale metabolic model of Rheinheimera nanhaiensis E407 8: 4 reactions and 3 genes.
The model file names no subsystems; reactions are grouped by the subsystem or pathway that their identifiers have in BiGG, VMH, KEGG or MetaCyc, so a group may be only a fragment of its pathway.

- CMP + H+ + H2O -> Ammonium + UMP in the cytosol. CMP deaminase (EC 3.5.4.12), encoded by WP_008223658.1.
- H+ + H2O + 5-Methylcytosine <-> Ammonium + Thymine in the cytosol. 5-Methylcytosine aminohydrolase (EC 3.5.4.1), encoded by WP_008218955.1.
- NADP+ -> NMN + 3',5'-cyclic adenosine monophosphate-2'-phosphate in the cytosol. Nicotinamide adenine dinucleotide phosphate cyclase, encoded by WP_008223322.1.
- H2O + 3',5'-cyclic adenosine monophosphate-2'-phosphate -> CAMP + H+ + Phosphate in the cytosol. 3',5'-cyclic adenylate-2'-phosphate 2'-phosphatase, no gene assigned.

Subsystem: Nucleotide Metabolism